# Pentose phosphate pathway - Alteromonas naphthalenivorans
KEGG pathway alt00030
Organism: Alteromonas naphthalenivorans (Prokaryotes > Bacteria > other Gammaproteobacteria > Alteromonas)
Derived from the reference map by orthology, which does not show that the pathway is active here.
Class: Metabolism > Carbohydrate metabolism

[Pentose phosphate pathway (Pentose phosphate cycle) (module M00004, complete in this genome)]
1) beta-D-Glucose 6-phosphate => D-Glucono-1,5-lactone 6-phosphate. beta-D-Glucose 6-phosphate + NADP+ <=> D-Glucono-1,5-lactone 6-phosphate + NADPH + H+ (R02736, EC 1.1.1.363, 1.1.1.49). Catalysed by glucose-6-phosphate 1-dehydrogenase: ambt_05815. Alternatively: beta-D-Glucose 6-phosphate + NAD+ <=> D-Glucono-1,5-lactone 6-phosphate + NADH + H+ (R10907, EC 1.1.1.363). Catalysed by glucose-6-phosphate 1-dehydrogenase: ambt_05815.
2) D-Glucono-1,5-lactone 6-phosphate => 6-Phospho-D-gluconate. D-Glucono-1,5-lactone 6-phosphate + H2O <=> 6-Phospho-D-gluconate (R02035, EC 3.1.1.31). Catalysed by 6-phosphogluconolactonase: ambt_05820.
3) 6-Phospho-D-gluconate => D-Ribulose 5-phosphate. 6-Phospho-D-gluconate + NADP+ <=> D-Ribulose 5-phosphate + CO2 + NADPH + H+ (R01528, EC 1.1.1.44). Catalysed by 6-phosphogluconate dehydrogenase: ambt_05865. Alternatively: 6-Phospho-D-gluconate + NAD+ <=> D-Ribulose 5-phosphate + CO2 + NADH + H+ (R10221, EC 1.1.1.343). Catalysed by 6-phosphogluconate dehydrogenase: ambt_05865.
4) D-Ribulose 5-phosphate <=> D-Xylulose 5-phosphate (R01529, EC 5.1.3.1). Catalysed by ribulose-phosphate 3-epimerase: ambt_16220.
5) From the product of step 3: D-Ribulose 5-phosphate <=> D-Ribose 5-phosphate. D-Ribose 5-phosphate <=> D-Ribulose 5-phosphate (R01056, EC 5.3.1.6). Catalysed by ribose 5-phosphate isomerase A: ambt_02390.
6) D-Ribose 5-phosphate + D-Xylulose 5-phosphate <=> Sedoheptulose 7-phosphate + D-Glyceraldehyde 3-phosphate. Sedoheptulose 7-phosphate + D-Glyceraldehyde 3-phosphate <=> D-Ribose 5-phosphate + D-Xylulose 5-phosphate (R01641, EC 2.2.1.1). Catalysed by transketolase: ambt_14400.
7) Sedoheptulose 7-phosphate + D-Glyceraldehyde 3-phosphate <=> D-Erythrose 4-phosphate + D-Fructose 6-phosphate (R08575, EC 2.2.1.2). Catalysed by transaldolase: ambt_01980.
8) D-Erythrose 4-phosphate + D-Xylulose 5-phosphate <=> D-Fructose 6-phosphate + D-Glyceraldehyde 3-phosphate. D-Fructose 6-phosphate + D-Glyceraldehyde 3-phosphate <=> D-Erythrose 4-phosphate + D-Xylulose 5-phosphate (R01067, EC 2.2.1.1). Catalysed by transketolase: ambt_14400.
9) D-Fructose 6-phosphate <=> alpha-D-Glucose 6-phosphate. alpha-D-Glucose 6-phosphate <=> D-Fructose 6-phosphate (R13199, EC 5.3.1.9). Catalysed by glucose-6-phosphate isomerase: pgi (ambt_01975).
10) alpha-D-Glucose 6-phosphate <=> beta-D-Glucose 6-phosphate (R02739, EC 5.3.1.9). Catalysed by glucose-6-phosphate isomerase: pgi.

[Entner-Doudoroff pathway, glucose-6P => glyceraldehyde-3P + pyruvate (module M00008, complete in this genome)]
1) beta-D-Glucose 6-phosphate => D-Glucono-1,5-lactone 6-phosphate. Reaction R02736 (ambt_05815), as in step 1 of module M00004.
2) D-Glucono-1,5-lactone 6-phosphate => 6-Phospho-D-gluconate. Reaction R02035 (ambt_05820), as in step 2 of module M00004.
3) 6-Phospho-D-gluconate => 2-Dehydro-3-deoxy-6-phospho-D-gluconate. 6-Phospho-D-gluconate <=> 2-Dehydro-3-deoxy-6-phospho-D-gluconate + H2O (R02036, EC 4.2.1.12). Catalysed by phosphogluconate dehydratase: ambt_05825.
4) 2-Dehydro-3-deoxy-6-phospho-D-gluconate <=> D-Glyceraldehyde 3-phosphate + Pyruvate (R05605, EC 4.1.2.14). Catalysed by 2-dehydro-3-deoxyphosphogluconate aldolase / (4S)-4-hydroxy-2-oxoglutarate aldolase: ambt_00925, ambt_05835.

[Further reactions]
* D-Fructose 6-phosphate => D-Fructose 1,6-bisphosphate. ATP + D-Fructose 6-phosphate <=> ADP + D-Fructose 1,6-bisphosphate (R00756, EC 2.7.1.11). Catalysed by 6-phosphofructokinase 1: ambt_07825.
* D-Fructose 1,6-bisphosphate <=> D-Glyceraldehyde 3-phosphate. D-Fructose 1,6-bisphosphate <=> Glycerone phosphate + D-Glyceraldehyde 3-phosphate (R01068, EC 4.1.2.13). Catalysed by fructose-bisphosphate aldolase, class I: ambt_14385.
* D-Ribose 5-phosphate <=> 5-Phospho-alpha-D-ribose 1-diphosphate. ATP + D-Ribose 5-phosphate <=> AMP + 5-Phospho-alpha-D-ribose 1-diphosphate (R01049, EC 2.7.6.1). Catalysed by ribose-phosphate pyrophosphokinase: ambt_11180.
* 2-Dehydro-3-deoxy-D-gluconate => 2-Dehydro-3-deoxy-6-phospho-D-gluconate. ATP + 2-Dehydro-3-deoxy-D-gluconate <=> ADP + 2-Dehydro-3-deoxy-6-phospho-D-gluconate (R01541, EC 2.7.1.45). Catalysed by 2-dehydro-3-deoxygluconokinase: ambt_00920.
* D-Fructose 1,6-bisphosphate => D-Fructose 6-phosphate. D-Fructose 1,6-bisphosphate + H2O <=> D-Fructose 6-phosphate + Orthophosphate (R00762, EC 3.1.3.11). Catalysed by fructose-1,6-bisphosphatase I: ambt_17435.
* alpha-D-Glucose 6-phosphate <=> beta-D-Fructose 6-phosphate (R02740, EC 5.3.1.9). Catalysed by glucose-6-phosphate isomerase: pgi.
* D-Gluconic acid => 6-Phospho-D-gluconate. ATP + D-Gluconic acid <=> ADP + 6-Phospho-D-gluconate (R01737, EC 2.7.1.12). Catalysed by gluconokinase: ambt_09815, ambt_09190.
* D-Ribose <=> D-Ribose 5-phosphate. ATP + D-Ribose <=> ADP + D-Ribose 5-phosphate (R01051, EC 2.7.1.15). Catalysed by ribokinase: ambt_02410.
* alpha-D-Ribose 1-phosphate <=> D-Ribose 5-phosphate (R01057, EC 5.4.2.2). Catalysed by phosphoglucomutase: ambt_11070.
* Deoxyribose <=> 2-Deoxy-D-ribose 5-phosphate. 2-Deoxy-D-ribose 5-phosphate + ADP <=> Deoxyribose + ATP (R02750, EC 2.7.1.15). Catalysed by ribokinase: ambt_02410.

[Modules complete in this genome]
* Pentose phosphate pathway (Pentose phosphate cycle) (M00004)
* PRPP biosynthesis, ribose-5P => PRPP (M00005)
* Pentose phosphate pathway, oxidative phase, glucose-6P => ribulose-5P (M00006)
* Pentose phosphate pathway, non-oxidative phase, fructose-6P => ribose-5P (M00007)
* Entner-Doudoroff pathway, glucose-6P => glyceraldehyde-3P + pyruvate (M00008)
